Tetrahydrofolate interconversion in Stylophora pistillata

Class: One-carbon metabolism. Proteins placed by automatic annotation (unreviewed entries).

Member: glycine hydroxymethyltransferase (EC 2.1.2.1). Genes: SHMT2 (AWC38_SpisGene17682, A0A2B4RK22)
  (6R)-5,10-methylene-5,6,7,8-tetrahydrofolate + glycine + H2O = (6S)-5,6,7,8-tetrahydrofolate + L-serine [RHEA:15481]
Member: methylenetetrahydrofolate reductase (NADPH) (EC 1.5.1.53); methylenetetrahydrofolate reductase [NAD(P)H] (EC 1.5.1.20). Genes: Mthfr (AWC38_SpisGene11371, A0A2B4S656)
  (6S)-5-methyl-5,6,7,8-tetrahydrofolate + NADP(+) = (6R)-5,10-methylene-5,6,7,8-tetrahydrofolate + NADPH + H(+) [RHEA:19817]
Member: methenyltetrahydrofolate cyclohydrolase (EC 3.5.4.9); formate--tetrahydrofolate ligase (EC 6.3.4.3). Genes: Mthfd1 (AWC38_SpisGene19901, A0A2B4RHW4)
  (6R)-5,10-methenyltetrahydrofolate + H2O = (6R)-10-formyltetrahydrofolate + H(+) [RHEA:23700]
  (6S)-5,6,7,8-tetrahydrofolate + formate + ATP = (6R)-10-formyltetrahydrofolate + ADP + phosphate [RHEA:20221]
Other members. Genes: MTHFR (AWC38_SpisGene25761, A0A2B4SGV4), MTHFR (AWC38_SpisGene7491, A0A2B4SHA1), SHMT2 (AWC38_SpisGene4693, A0A2B4SMZ7)
